One subsystem of AGORA2 Edwardsiella tarda FL95 01, a genome-scale metabolic model of Edwardsiella tarda FL95 01, version 2.01: 8 reactions and 7 genes.

1. Ferrochelatase, Cytosol
   Fe2+ + Protoporphyrin → 2 H+ + Protoheme  (cytosol)
   Genes: Edwardsiella_tarda_FL95_01__.RAST.CDS.2378
   MetaNetX MNXR70157

2. glutamate-1-semialdehyde aminotransferase, EC 5.4.3.8
   L-Glutamate 1-semialdehyde ⇌ 5-Amino-4-oxopentanoate  (cytosol)
   Genes: Edwardsiella_tarda_FL95_01__.RAST.CDS.676
   MetaNetX MNXR2422

3. Porphobilinogen Synthase, EC 4.2.1.24
   2 5-Amino-4-oxopentanoate → 2 H2O + H+ + Porphobilinogen  (cytosol)
   Genes: Edwardsiella_tarda_FL95_01__.RAST.CDS.3130
   Rhea 24067; KEGG R00036; MetaNetX MNXR103095

4. Hydroxymethylbilane Synthase, EC 2.5.1.61, 4.3.1.8
   H2O + 4 Porphobilinogen → Hydroxymethylbilane + 4 Ammonium  (cytosol)
   Genes: Edwardsiella_tarda_FL95_01__.RAST.CDS.3165
   Rhea 13188; KEGG R00084; MetaNetX MNXR100658

5. Uroporphyrinogen-Iii Synthase, EC 4.2.1.75
   Hydroxymethylbilane → H2O + Uroporphyrinogen III  (cytosol)
   Genes: Edwardsiella_tarda_FL95_01__.RAST.CDS.3166
   KEGG R03165; MetaNetX MNXR105139

6. Uroporphyrinogen Decarboxylase (Uroporphyrinogen Iii), EC 4.1.1.37
   4 H+ + Uroporphyrinogen III → 4 CO2 + Coproporphyrinogen III  (cytosol)
   Genes: Edwardsiella_tarda_FL95_01__.RAST.CDS.3106
   KEGG R03197; MetaNetX MNXR105140

7. Coproporphyrinogen Oxidase (O2 Required), EC 1.3.3.3
   Coproporphyrinogen III + 2 H+ + O2 → 2 CO2 + 2 H2O + Protoporphyrinogen IX  (cytosol)
   Genes: Edwardsiella_tarda_FL95_01__.RAST.CDS.2284
   Rhea 18260; KEGG R03220; MetaNetX MNXR96880

8. uroporphyrinogen decarboxylase (uroporphyrinogen I), EC 4.1.1.37
   UroporphyrinogenI + 4 H+ → 4 CO2 + Coproporphyrinogen I  (cytosol)
   Genes: Edwardsiella_tarda_FL95_01__.RAST.CDS.3106
   MetaNetX MNXR5289

Subsystem: Heme synthesis